Organism: Sphingobium scionense. Proteins placed by automatic annotation (unreviewed entries).

Member: UDP-N-acetylglucosamine diphosphorylase (EC 2.7.7.23); glucosamine-1-phosphate N-acetyltransferase (EC 2.3.1.157). Genes: glmU (GGQ90_002535, A0A7W6LSV7)
  N-acetyl-alpha-D-glucosamine 1-phosphate + UTP + H(+) = UDP-N-acetyl-alpha-D-glucosamine + diphosphate [RHEA:13509]
  alpha-D-glucosamine 1-phosphate + acetyl-CoA = N-acetyl-alpha-D-glucosamine 1-phosphate + CoA + H(+) [RHEA:13725]

Pathway: LPS lipid A biosynthesis (bacterial outer membrane biogenesis) in Sphingobium scionense.
